Cobalamin transport and metabolism - Pseudomonas mediterranea
KEGG pathway pmed04980
Organism: Pseudomonas mediterranea (Prokaryotes > Bacteria > other Gammaproteobacteria > Pseudomonas)
The steps and any description are KEGG's general ones. This genome's genes are matched to them by orthology.
Class: Organismal Systems > Digestive system

[Interactions and regulation (reference wiring, genes placed by orthology)]
  E3Z27_22435 [MMAB] activates Cob(II)alamin by binding.

[Genes]
  E3Z27_22435: cob(I)yrinic acid a,c-diamide adenosyltransferase [K00798; EC 2.5.1.17]
  metH (E3Z27_10545): methionine synthase [K00548; EC 2.1.1.13]
